One subsystem of KBase model GCF_000737515.1, a genome-scale metabolic model of Hymenobacter sp. APR13: 12 reactions and 11 genes.
The model file names no subsystems; reactions are grouped by the subsystem or pathway that their identifiers have in BiGG, VMH, KEGG or MetaCyc, so a group may be only a fragment of its pathway.

reaction | equation | compartment | EC | gene rule | PMID
beta-D-Glucose:NAD+ 1-oxoreductase | NAD + beta-D-Glucose <-> NADH + H+ + Gluconolactone | cytosol | 1.1.1.118, 1.1.1.47 | N008_RS15185 | -
beta-D-Glucose:NADP+ 1-oxoreductase | NADP + beta-D-Glucose <-> NADPH + H+ + Gluconolactone | cytosol | 1.1.1.119, 1.1.1.47 | N008_RS15185 | -
2-dehydro-3-deoxy-D-gluconate-6-phosphate D-glyceraldehyde-3-phosphate-lyase | 2-Keto-3-deoxy-6-phosphogluconate <-> Pyruvate + Glyceraldehyde3-phosphate | cytosol | 4.1.2.-, 4.1.2.14 | N008_RS05045 | -
sedoheptulose-7-phosphate:D-glyceraldehyde-3-phosphate glyceronetransferase | Glyceraldehyde3-phosphate + Sedoheptulose7-phosphate <-> D-fructose-6-phosphate + D-Erythrose4-phosphate | cytosol | 2.2.1.2 | N008_RS00305 | -
2-deoxy-D-ribose-5-phosphate acetaldehyde-lyase (D-glyceraldehyde-3-phosphate-forming) | deoxyribose-5-phosphate <-> Acetaldehyde + Glyceraldehyde3-phosphate | cytosol | 4.1.2.4 | N008_RS11425 | -
Sedoheptulose-7-phosphate:D-glyceraldehyde-3-phosphate glycolaldehyde transferase | Glyceraldehyde3-phosphate + Sedoheptulose7-phosphate <-> ribose-5-phosphate + D-Xylulose5-phosphate | cytosol | 2.2.1.1 | N008_RS15520 or N008_RS15535 | -
D-ribose-5-phosphate aldose-ketose-isomerase | ribose-5-phosphate <-> D-Ribulose5-phosphate | cytosol | 5.3.1.6 | N008_RS08265 | -
D-Ribulose-5-phosphate 3-epimerase | D-Ribulose5-phosphate <-> D-Xylulose5-phosphate | cytosol | 5.1.3.1 | N008_RS17785 | -
ATP:D-ribose 5-phosphotransferase | ATP + D-Ribose <-> ADP + H+ + ribose-5-phosphate | cytosol | 2.7.1.15 | N008_RS10695 | -
ATP:D-ribose-5-phosphate diphosphotransferase | ATP + ribose-5-phosphate <-> AMP + H+ + PRPP | cytosol | 2.7.6.1 | N008_RS04300 | -
6-Phospho-D-glucono-1,5-lactone lactonohydrolase | H2O + 6-phospho-D-glucono-1-5-lactone -> H+ + 6-Phospho-D-gluconate | cytosol | 3.1.1.31 | N008_RS16660 | -
Deoxyribokinase | ADP + H+ + deoxyribose-5-phosphate <-> ATP + Thyminose | cytosol | 2.7.1.15 | N008_RS10695 | -

Genes: N008_RS15185, N008_RS05045, N008_RS08265, N008_RS10695, N008_RS17785, N008_RS16660, N008_RS00305, N008_RS11425, N008_RS04300, N008_RS15520, N008_RS15535

Subsystem: Pentose phosphate pathway